# Lipoic acid metabolism - Rhincodon typus (whale shark)
KEGG pathway rtp00785
Organism: Rhincodon typus (whale shark) (Eukaryotes > Animals > other Vertebrates > Cartilaginous fishes)
Projected from a reference pathway through KEGG orthologs, so not all of it need apply to this organism.
Class: Metabolism > Metabolism of cofactors and vitamins

[Pyruvate oxidation, pyruvate => acetyl-CoA (module M00307, complete in this genome)]
Step 1: Pyruvate + Thiamin diphosphate => 2-(alpha-Hydroxyethyl)thiamine diphosphate. Pyruvate + Thiamin diphosphate <=> 2-(alpha-Hydroxyethyl)thiamine diphosphate + CO2 (R00014, EC 1.2.4.1). Catalysed by pyruvate dehydrogenase E1 component subunit alpha: 109923641; pyruvate dehydrogenase E1 component subunit beta: pdhb (109920849).
Step 2: 2-(alpha-Hydroxyethyl)thiamine diphosphate + Enzyme N6-(lipoyl)lysine <=> [Dihydrolipoyllysine-residue acetyltransferase] S-acetyldihydrolipoyllysine + Thiamin diphosphate (R03270, EC 1.2.4.1). Catalysed by pyruvate dehydrogenase E1 component subunit alpha: 109923641; pyruvate dehydrogenase E1 component subunit beta: pdhb.
Step 3: [Dihydrolipoyllysine-residue acetyltransferase] S-acetyldihydrolipoyllysine => Acetyl-CoA + Enzyme N6-(dihydrolipoyl)lysine. Acetyl-CoA + Enzyme N6-(dihydrolipoyl)lysine <=> CoA + [Dihydrolipoyllysine-residue acetyltransferase] S-acetyldihydrolipoyllysine (R02569, EC 2.3.1.12). Catalysed by pyruvate dehydrogenase E2 component (dihydrolipoyllysine-residue acetyltransferase): dlat (109931016).
* Alternative to steps 1-3: Pyruvate => Acetyl-CoA. Pyruvate + CoA + NAD+ <=> Acetyl-CoA + CO2 + NADH + H+ (R00209, EC 1.2.1.104). Catalysed by pyruvate dehydrogenase E1 component subunit alpha: 109923641; pyruvate dehydrogenase E1 component subunit beta: pdhb; dihydrolipoyl dehydrogenase: dldh (109921067); pyruvate dehydrogenase E2 component (dihydrolipoyllysine-residue acetyltransferase): dlat.
Step 4: Enzyme N6-(dihydrolipoyl)lysine <=> Enzyme N6-(lipoyl)lysine. Enzyme N6-(dihydrolipoyl)lysine + NAD+ <=> Enzyme N6-(lipoyl)lysine + NADH + H+ (R07618, EC 1.8.1.4). Catalysed by dihydrolipoyl dehydrogenase: dldh.

[Glycine cleavage system (module M00621, complete in this genome)]
Step 1: Glycine + Lipoylprotein <=> [Protein]-S8-aminomethyldihydrolipoyllysine + CO2 (R03425, EC 1.4.4.2). Catalysed by glycine cleavage system P protein (glycine dehydrogenase): gldc (109919451).
Step 2: [Protein]-S8-aminomethyldihydrolipoyllysine + Tetrahydrofolate <=> Dihydrolipoylprotein + 5,10-Methylenetetrahydrofolate + Ammonia (R04125, EC 2.1.2.10). Catalysed by glycine cleavage system T protein (aminomethyltransferase): 109931861.
Step 3: Dihydrolipoylprotein <=> Lipoylprotein. Dihydrolipoylprotein + NAD+ <=> Lipoylprotein + NADH + H+ (R03815, EC 1.8.1.4). Catalysed by dihydrolipoyl dehydrogenase: dldh.
Step 4: From the substrate of step 2: Glycine + Tetrahydrofolate => Ammonia + 5,10-Methylenetetrahydrofolate. Glycine + Tetrahydrofolate + NAD+ <=> 5,10-Methylenetetrahydrofolate + Ammonia + CO2 + NADH + H+ (R01221, EC 1.4.1.27). Catalysed by glycine cleavage system P protein (glycine dehydrogenase): gldc; dihydrolipoyl dehydrogenase: dldh; glycine cleavage system T protein (aminomethyltransferase): 109931861; glycine cleavage system H protein: 109916555.

[Lipoic acid biosynthesis, animals and bacteria, octanoyl-ACP => dihydrolipoyl-H => dihydrolipoyl-E2 (module M00883, complete in this genome)]
Step 1: Octanoyl-[acp] => [Glycine cleavage system H]-N6-octanoyl-L-lysine. Octanoyl-[acp] + Glycine cleavage system H <=> [Glycine cleavage system H]-N6-octanoyl-L-lysine + Acyl-carrier protein (R12428, EC 2.3.1.181). Catalysed by lipoyl(octanoyl) transferase 2: lipt2 (109932749).
Step 2: [Glycine cleavage system H]-N6-octanoyl-L-lysine => Dihydrolipoylprotein. [Glycine cleavage system H]-N6-octanoyl-L-lysine + [Fe-S] cluster scaffold protein carrying a [4Fe-4S]2+ cluster + 2 S-Adenosyl-L-methionine + 2 Reduced [2Fe-2S] ferredoxin + 8 H+ <=> Dihydrolipoylprotein + [Fe-S] cluster scaffold protein + 2 Hydrogen sulfide + 4 Fe2+ + 2 L-Methionine + 2 5'-Deoxyadenosine + 2 Oxidized [2Fe-2S] ferredoxin (R12424, EC 2.8.1.8). Catalysed by lipoyl synthase: lias (109928178).
Step 3: Dihydrolipoylprotein => Enzyme N6-(dihydrolipoyl)lysine. Dihydrolipoylprotein + Lipoyl-carrier protein E2 <=> Glycine cleavage system H + Enzyme N6-(dihydrolipoyl)lysine (R12432, EC 2.3.1.204). Catalysed by lipoyltransferase 1: lipt1 (109910614).

[Lipoic acid biosynthesis, plants and bacteria, octanoyl-ACP => dihydrolipoyl-E2/H (module M00881, partly present)]
Step 1: Octanoyl-[acp] => [Lipoyl-carrier protein E2]-N6-octanoyl-L-lysine. Octanoyl-[acp] + Lipoyl-carrier protein E2 <=> [Lipoyl-carrier protein E2]-N6-octanoyl-L-lysine + Acyl-carrier protein (R12427, EC 2.3.1.181). Catalysed by lipoyltransferase 1: lipt1.
Step 2: [Lipoyl-carrier protein E2]-N6-octanoyl-L-lysine => Enzyme N6-(dihydrolipoyl)lysine. [Lipoyl-carrier protein E2]-N6-octanoyl-L-lysine + [Fe-S] cluster scaffold protein carrying a [4Fe-4S]2+ cluster + 2 S-Adenosyl-L-methionine + 2 Reduced [2Fe-2S] ferredoxin + 8 H+ <=> Enzyme N6-(dihydrolipoyl)lysine + [Fe-S] cluster scaffold protein + 2 Hydrogen sulfide + 4 Fe2+ + 2 L-Methionine + 2 5'-Deoxyadenosine + 2 Oxidized [2Fe-2S] ferredoxin (R12423, EC 2.8.1.8). Catalysed by lipoyl synthase: lias.
Step 3: From the substrate of step 1: Octanoyl-[acp] => [Glycine cleavage system H]-N6-octanoyl-L-lysine. Reaction R12428 (lipt2), as in step 1 of module M00883.
Step 4: [Glycine cleavage system H]-N6-octanoyl-L-lysine => Dihydrolipoylprotein. Reaction R12424 (lias), as in step 2 of module M00883.

[Further reactions]
* Links Enzyme N6-(dihydrolipoyl)lysine + 2-Methylpropanoyl-CoA and [Dihydrolipoyllysine-residue (2-methylpropanoyl)transferase] S-(2-methylpropanoyl)dihydrolipoyllysine. 2-Methylpropanoyl-CoA + Enzyme N6-(dihydrolipoyl)lysine <=> CoA + [Dihydrolipoyllysine-residue (2-methylpropanoyl)transferase] S-(2-methylpropanoyl)dihydrolipoyllysine (R02662, EC 2.3.1.168). Catalysed by 2-oxoisovalerate dehydrogenase E2 component (dihydrolipoyl transacylase): dbt (109930858).
* Links Enzyme N6-(dihydrolipoyl)lysine + (S)-2-Methylbutanoyl-CoA and [Dihydrolipoyllysine-residue (2-methylpropanoyl)transferase] S-(2-methylbutanoyl)dihydrolipoyllysine. (S)-2-Methylbutanoyl-CoA + Enzyme N6-(dihydrolipoyl)lysine <=> CoA + [Dihydrolipoyllysine-residue (2-methylpropanoyl)transferase] S-(2-methylbutanoyl)dihydrolipoyllysine (R03174, EC 2.3.1.168). Catalysed by 2-oxoisovalerate dehydrogenase E2 component (dihydrolipoyl transacylase): dbt.
* Links Enzyme N6-(dihydrolipoyl)lysine + 3-Methylbutanoyl-CoA and [Dihydrolipoyllysine-residue (2-methylpropanoyl)transferase] S-(3-methylbutanoyl)dihydrolipoyllysine. 3-Methylbutanoyl-CoA + Enzyme N6-(dihydrolipoyl)lysine <=> CoA + [Dihydrolipoyllysine-residue (2-methylpropanoyl)transferase] S-(3-methylbutanoyl)dihydrolipoyllysine (R04097, EC 2.3.1.168). Catalysed by 2-oxoisovalerate dehydrogenase E2 component (dihydrolipoyl transacylase): dbt.
* 2-Oxoglutarate + Thiamin diphosphate => 3-Carboxy-1-hydroxypropyl-ThPP. 2-Oxoglutarate + Thiamin diphosphate <=> 3-Carboxy-1-hydroxypropyl-ThPP + CO2 (R00621, EC 1.2.4.2). Catalysed by 2-oxoglutarate dehydrogenase E1 component: 109922059, ogdhl (109934894).
* 3-Carboxy-1-hydroxypropyl-ThPP + Enzyme N6-(lipoyl)lysine <=> [Dihydrolipoyllysine-residue succinyltransferase] S-succinyldihydrolipoyllysine + Thiamin diphosphate (R03316, EC 1.2.4.2). Catalysed by 2-oxoglutarate dehydrogenase E1 component: 109922059, ogdhl.
* Links Thiamin diphosphate + 3-Methyl-2-oxobutanoic acid and 2-Methyl-1-hydroxypropyl-ThPP. 3-Methyl-2-oxobutanoic acid + Thiamin diphosphate <=> 2-Methyl-1-hydroxypropyl-ThPP + CO2 (R07599, EC 1.2.4.4). Catalysed by 2-oxoisovalerate dehydrogenase E1 component subunit alpha: bckdha (109926907); 2-oxoisovalerate dehydrogenase E1 component subunit beta: bckdhb (109932311).
* Links 2-Methyl-1-hydroxypropyl-ThPP + Enzyme N6-(lipoyl)lysine and Thiamin diphosphate + [Dihydrolipoyllysine-residue (2-methylpropanoyl)transferase] S-(2-methylpropanoyl)dihydrolipoyllysine. 2-Methyl-1-hydroxypropyl-ThPP + Enzyme N6-(lipoyl)lysine <=> [Dihydrolipoyllysine-residue (2-methylpropanoyl)transferase] S-(2-methylpropanoyl)dihydrolipoyllysine + Thiamin diphosphate (R07600, EC 1.2.4.4). Catalysed by 2-oxoisovalerate dehydrogenase E1 component subunit alpha: bckdha; 2-oxoisovalerate dehydrogenase E1 component subunit beta: bckdhb.
* Links Thiamin diphosphate + 4-Methyl-2-oxopentanoate and 3-Methyl-1-hydroxybutyl-ThPP. 4-Methyl-2-oxopentanoate + Thiamin diphosphate <=> 3-Methyl-1-hydroxybutyl-ThPP + CO2 (R07601, EC 1.2.4.4). Catalysed by 2-oxoisovalerate dehydrogenase E1 component subunit alpha: bckdha; 2-oxoisovalerate dehydrogenase E1 component subunit beta: bckdhb.
* Links 3-Methyl-1-hydroxybutyl-ThPP + Enzyme N6-(lipoyl)lysine and Thiamin diphosphate + [Dihydrolipoyllysine-residue (2-methylpropanoyl)transferase] S-(3-methylbutanoyl)dihydrolipoyllysine. 3-Methyl-1-hydroxybutyl-ThPP + Enzyme N6-(lipoyl)lysine <=> [Dihydrolipoyllysine-residue (2-methylpropanoyl)transferase] S-(3-methylbutanoyl)dihydrolipoyllysine + Thiamin diphosphate (R07602, EC 1.2.4.4). Catalysed by 2-oxoisovalerate dehydrogenase E1 component subunit alpha: bckdha; 2-oxoisovalerate dehydrogenase E1 component subunit beta: bckdhb.
* Links Thiamin diphosphate + (S)-3-Methyl-2-oxopentanoic acid and 2-Methyl-1-hydroxybutyl-ThPP. (S)-3-Methyl-2-oxopentanoic acid + Thiamin diphosphate <=> 2-Methyl-1-hydroxybutyl-ThPP + CO2 (R07603, EC 1.2.4.4). Catalysed by 2-oxoisovalerate dehydrogenase E1 component subunit alpha: bckdha; 2-oxoisovalerate dehydrogenase E1 component subunit beta: bckdhb.
* Links 2-Methyl-1-hydroxybutyl-ThPP + Enzyme N6-(lipoyl)lysine and Thiamin diphosphate + [Dihydrolipoyllysine-residue (2-methylpropanoyl)transferase] S-(2-methylbutanoyl)dihydrolipoyllysine. 2-Methyl-1-hydroxybutyl-ThPP + Enzyme N6-(lipoyl)lysine <=> [Dihydrolipoyllysine-residue (2-methylpropanoyl)transferase] S-(2-methylbutanoyl)dihydrolipoyllysine + Thiamin diphosphate (R07604, EC 1.2.4.4). Catalysed by 2-oxoisovalerate dehydrogenase E1 component subunit alpha: bckdha; 2-oxoisovalerate dehydrogenase E1 component subunit beta: bckdhb.
* Thiamin diphosphate + 2-Oxoadipate => 4-Carboxy-1-hydroxybutyryl-ThPP. 2-Oxoadipate + Thiamin diphosphate <=> 4-Carboxy-1-hydroxybutyryl-ThPP + CO2 (R13166, EC 1.2.4.-). Catalysed by 2-oxoadipate dehydrogenase E1 component: dhtkd1 (109929690).
* 4-Carboxy-1-hydroxybutyryl-ThPP + Enzyme N6-(lipoyl)lysine <=> [Dihydrolipoyllysine-residue succinyltransferase] S-glutaryldihydrolipoyllysine + Thiamin diphosphate (R13167, EC 1.2.4.-). Catalysed by 2-oxoadipate dehydrogenase E1 component: dhtkd1.
* [Dihydrolipoyllysine-residue succinyltransferase] S-glutaryldihydrolipoyllysine => Enzyme N6-(dihydrolipoyl)lysine + Glutaryl-CoA. Glutaryl-CoA + Enzyme N6-(dihydrolipoyl)lysine <=> CoA + [Dihydrolipoyllysine-residue succinyltransferase] S-glutaryldihydrolipoyllysine (R02571, EC 2.3.1.61). Catalysed by 2-oxoglutarate dehydrogenase E2 component (dihydrolipoamide succinyltransferase): dlst (109914272).
* [Dihydrolipoyllysine-residue succinyltransferase] S-succinyldihydrolipoyllysine => Succinyl-CoA + Enzyme N6-(dihydrolipoyl)lysine. Succinyl-CoA + Enzyme N6-(dihydrolipoyl)lysine <=> CoA + [Dihydrolipoyllysine-residue succinyltransferase] S-succinyldihydrolipoyllysine (R02570, EC 2.3.1.61). Catalysed by 2-oxoglutarate dehydrogenase E2 component (dihydrolipoamide succinyltransferase): dlst.
* Lipoyl-AMP => Enzyme N6-(lipoyl)lysine. Lipoyl-AMP + Lipoyl-carrier protein E2 <=> Enzyme N6-(lipoyl)lysine + AMP (R12450). Catalysed by lipoyltransferase 1: lipt1.

[Modules complete in this genome]
* Glycine cleavage system (M00621)
* Pyruvate oxidation, pyruvate => acetyl-CoA (M00307)
* Lipoic acid biosynthesis, eukaryotes, octanoyl-ACP => dihydrolipoyl-H (M00882)
* Lipoic acid biosynthesis, animals and bacteria, octanoyl-ACP => dihydrolipoyl-H => dihydrolipoyl-E2 (M00883)
